DUMP biosynthesis in Streptantibioticus cattleyicolor NRRL 8057 = DSM 46488

Class: Pyrimidine metabolism. Proteins placed by automatic annotation (unreviewed entries).

Sub-pathway: dUMP from dCTP
Step 1 of 1: dCTP deaminase (dUMP-forming) (EC 3.5.4.30). Genes: dcd (SCATT_32980, F8JVG8)
  dCTP + 2 H2O = dUMP + NH4(+) + diphosphate [RHEA:19205]

Sub-pathway: dUMP from dCTP (dUTP route)
Step 2 of 2: dUTP diphosphatase (EC 3.6.1.23). Genes: dut (SCATT_46310, F8JVT8)
  dUTP + H2O = dUMP + diphosphate + H(+) [RHEA:10248]
